MapMan bin: Chromatin organisation > nucleosome remodeling > other chromatin remodeling activities > Rad5/16-like group
Species: Cucumis sativus L.
Database: MapMan bin assignment (PLAZA 5.0)
Identifier: 12.4.8.3
Parent bin: Chromatin organisation > nucleosome remodeling > other chromatin remodeling activities
Child terms with annotated genes: Chromatin organisation > nucleosome remodeling > other chromatin remodeling activities > Rad5/16-like group > chromatin remodeling factor (Rad5) (2); Chromatin organisation > nucleosome remodeling > other chromatin remodeling activities > Rad5/16-like group > chromatin remodeling factor (Rad5-like) (1); Chromatin organisation > nucleosome remodeling > other chromatin remodeling activities > Rad5/16-like group > chromatin remodeling factor (Ris1) (2)

Chromatin organisation > nucleosome remodeling > other chromatin remodeling activities > Rad5/16-like group > chromatin remodeling factor (Rad5) (2):
CsaV3_1G014470, CsaV3_3G012370

Chromatin organisation > nucleosome remodeling > other chromatin remodeling activities > Rad5/16-like group > chromatin remodeling factor (Rad5-like) (1):
- CsaV3_2G034860

Chromatin organisation > nucleosome remodeling > other chromatin remodeling activities > Rad5/16-like group > chromatin remodeling factor (Ris1) (2):
- CsaV3_5G021860
- CsaV3_6G049920
